Cell Envelope Biosynthesis in Colwellia chukchiensis CGMCC1 9127
Subsystem of EMBL GEMs Colwellia chukchiensis CGMCC1 9127, a genome-scale metabolic model of Colwellia chukchiensis CGMCC1 9127. It holds 109 reactions and 43 genes.
The model file names no subsystems; reactions are grouped by the subsystem or pathway that their identifiers have in BiGG, VMH, KEGG or MetaCyc, so a group may be only a fragment of its pathway.

reaction | equation | compartment | EC | gene rule | PMID
3OAR40: 3-oxoacyl-[acyl-carrier-protein] reductase (n-C4:0) | Acetoacetyl-ACP + H+ + NADPH ⇌ (3R)-3-Hydroxyacyl-[acyl-carrier protein] + NADP+ | cytosol | 1.1.1.100 | WP_085284298.1 or WP_085284587.1 or WP_085284796.1 or WP_085285693.1 | -
3HAD40: 3-hydroxyacyl-[acyl-carrier-protein] dehydratase (n-C4:0) | (3R)-3-Hydroxyacyl-[acyl-carrier protein] → But-2-enoyl-[acyl-carrier protein] + H2O | cytosol | 4.2.1.58 | WP_085284279.1 or WP_085284603.1 | -
EAR40x: Enoyl-[acyl-carrier-protein] reductase (NADH) (n-C4:0) | But-2-enoyl-[acyl-carrier protein] + H+ + NADH → Butyryl-ACP (n-C4:0ACP) + NAD+ | cytosol | 2.3.1.- | WP_085282107.1 | -
3OAS60: 3-oxoacyl-[acyl-carrier-protein] synthase (n-C6:0) | Butyryl-ACP (n-C4:0ACP) + H+ + Malonyl-[acyl-carrier protein] → 3-Oxohexanoyl-[acyl-carrier protein] + Acyl carrier protein + CO2 | cytosol | 2.3.1.86 | WP_085282741.1 or WP_085282772.1 or WP_085282888.1 or WP_085284586.1 | -
3OAR60: 3-oxoacyl-[acyl-carrier-protein] reductase (n-C6:0) | 3-Oxohexanoyl-[acyl-carrier protein] + H+ + NADPH ⇌ (R)-3-Hydroxyhexanoyl-[acyl-carrier protein] + NADP+ | cytosol | 2.3.1.86 | WP_085284298.1 or WP_085284587.1 or WP_085284796.1 or WP_085285693.1 | -
3HAD60: 3-hydroxyacyl-[acyl-carrier-protein] dehydratase (n-C6:0) | (R)-3-Hydroxyhexanoyl-[acyl-carrier protein] → H2O + Trans-Hex-2-enoyl-[acyl-carrier protein] | cytosol | 4.2.1.59 | WP_085284279.1 or WP_085284603.1 | -
EAR60x: Enoyl-[acyl-carrier-protein] reductase (NADH) (n-C6:0) | H+ + NADH + Trans-Hex-2-enoyl-[acyl-carrier protein] → Hexanoyl-ACP (n-C6:0ACP) + NAD+ | cytosol | 2.3.1.- | WP_085282107.1 | -
3OAS80: 3-oxoacyl-[acyl-carrier-protein] synthase (n-C8:0) | H+ + Hexanoyl-ACP (n-C6:0ACP) + Malonyl-[acyl-carrier protein] → 3-Oxooctanoyl-[acyl-carrier protein] + Acyl carrier protein + CO2 | cytosol | 2.3.1.86 | WP_085282741.1 or WP_085282772.1 or WP_085282888.1 or WP_085284586.1 | -
3OAR80: 3-oxoacyl-[acyl-carrier-protein] reductase (n-C8:0) | 3-Oxooctanoyl-[acyl-carrier protein] + H+ + NADPH ⇌ (R)-3-Hydroxyoctanoyl-[acyl-carrier protein] + NADP+ | cytosol | 2.3.1.86 | WP_085284298.1 or WP_085284587.1 or WP_085284796.1 or WP_085285693.1 | -
3HAD80: 3-hydroxyacyl-[acyl-carrier-protein] dehydratase (n-C8:0) | (R)-3-Hydroxyoctanoyl-[acyl-carrier protein] → H2O + Trans-Oct-2-enoyl-[acyl-carrier protein] | cytosol | 4.2.1.59 | WP_085284279.1 or WP_085284603.1 | -
EAR80x: Enoyl-[acyl-carrier-protein] reductase (NADH) (n-C8:0) | H+ + NADH + Trans-Oct-2-enoyl-[acyl-carrier protein] → NAD+ + Octanoyl-ACP (n-C8:0ACP) | cytosol | 2.3.1.- | WP_085282107.1 | -
3OAS100: 3-oxoacyl-[acyl-carrier-protein] synthase (n-C10:0) | H+ + Malonyl-[acyl-carrier protein] + Octanoyl-ACP (n-C8:0ACP) → 3-Oxodecanoyl-[acyl-carrier protein] + Acyl carrier protein + CO2 | cytosol | 2.3.1.86 | WP_085282741.1 or WP_085282772.1 or WP_085282888.1 or WP_085284586.1 | -
3OAR100: 3-oxoacyl-[acyl-carrier-protein] reductase (n-C10:0) | 3-Oxodecanoyl-[acyl-carrier protein] + H+ + NADPH ⇌ (R)-3-Hydroxydecanoyl-[acyl-carrier protein] + NADP+ | cytosol | 2.3.1.86 | WP_085284298.1 or WP_085284587.1 or WP_085284796.1 or WP_085285693.1 | -
3HAD100: 3-hydroxyacyl-[acyl-carrier-protein] dehydratase (n-C10:0) | (R)-3-Hydroxydecanoyl-[acyl-carrier protein] → H2O + Trans-Dec-2-enoyl-[acyl-carrier protein] | cytosol | 4.2.1.59 | WP_085284279.1 or WP_085284603.1 | -
EAR100x: Enoyl-[acyl-carrier-protein] reductase (NADH) (n-C10:0) | H+ + NADH + Trans-Dec-2-enoyl-[acyl-carrier protein] → Decanoyl-ACP (n-C10:0ACP) + NAD+ | cytosol | 2.3.1.- | WP_085282107.1 | -
3OAS120: 3-oxoacyl-[acyl-carrier-protein] synthase (n-C12:0) | Decanoyl-ACP (n-C10:0ACP) + H+ + Malonyl-[acyl-carrier protein] → 3-Oxododecanoyl-[acyl-carrier protein] + Acyl carrier protein + CO2 | cytosol | 2.3.1.86 | WP_085282741.1 or WP_085282772.1 or WP_085282888.1 or WP_085284586.1 | -
3OAR120: 3-oxoacyl-[acyl-carrier-protein] reductase (n-C12:0) | 3-Oxododecanoyl-[acyl-carrier protein] + H+ + NADPH ⇌ (R)-3-Hydroxydodecanoyl-[acyl-carrier protein] + NADP+ | cytosol | 2.3.1.86 | WP_085284298.1 or WP_085284587.1 or WP_085284796.1 or WP_085285693.1 | -
3HAD120: 3-hydroxyacyl-[acyl-carrier-protein] dehydratase (n-C12:0) | (R)-3-Hydroxydodecanoyl-[acyl-carrier protein] → H2O + Trans-Dodec-2-enoyl-[acyl-carrier protein] | cytosol | 4.2.1.59 | WP_085284279.1 or WP_085284603.1 | -
EAR120x: Enoyl-[acyl-carrier-protein] reductase (NADH) (n-C12:0) | H+ + NADH + Trans-Dodec-2-enoyl-[acyl-carrier protein] → Dodecanoyl-ACP (n-C12:0ACP) + NAD+ | cytosol | 2.3.1.- | WP_085282107.1 | -
3OAS140: 3-oxoacyl-[acyl-carrier-protein] synthase (n-C14:0) | Dodecanoyl-ACP (n-C12:0ACP) + H+ + Malonyl-[acyl-carrier protein] → 3-Oxotetradecanoyl-[acyl-carrier protein] + Acyl carrier protein + CO2 | cytosol | 2.3.1.86 | WP_085282741.1 or WP_085282772.1 or WP_085282888.1 or WP_085284586.1 | -
3OAR140: 3-oxoacyl-[acyl-carrier-protein] reductase (n-C14:0) | 3-Oxotetradecanoyl-[acyl-carrier protein] + H+ + NADPH ⇌ (R)-3-Hydroxytetradecanoyl-[acyl-carrier protein] + NADP+ | cytosol | 2.3.1.86 | WP_085284298.1 or WP_085284587.1 or WP_085284796.1 or WP_085285693.1 | -
3HAD140: 3-hydroxyacyl-[acyl-carrier-protein] dehydratase (n-C14:0) | (R)-3-Hydroxytetradecanoyl-[acyl-carrier protein] → H2O + Trans-Tetradec-2-enoyl-[acyl-carrier protein] | cytosol | 4.2.1.59 | WP_085284279.1 or WP_085284603.1 | -
EAR140x: Enoyl-[acyl-carrier-protein] reductase (NADH) (n-C14:0) | H+ + NADH + Trans-Tetradec-2-enoyl-[acyl-carrier protein] → Myristoyl-ACP (n-C14:0ACP) + NAD+ | cytosol | 2.3.1.- | WP_085282107.1 | -
3OAS160: 3-oxoacyl-[acyl-carrier-protein] synthase (n-C16:0) | H+ + Malonyl-[acyl-carrier protein] + Myristoyl-ACP (n-C14:0ACP) → 3-Oxohexadecanoyl-[acyl-carrier protein] + Acyl carrier protein + CO2 | cytosol | 2.3.1.86 | WP_085282741.1 or WP_085282772.1 or WP_085282888.1 or WP_085284586.1 | -
3OAR160: 3-oxoacyl-[acyl-carrier-protein] reductase (n-C16:0) | 3-Oxohexadecanoyl-[acyl-carrier protein] + H+ + NADPH ⇌ R-3-hydroxypalmitoyl-[acyl-carrier protein] + NADP+ | cytosol | 2.3.1.86 | WP_085284298.1 or WP_085284587.1 or WP_085284796.1 or WP_085285693.1 | -
3HAD160: 3-hydroxyacyl-[acyl-carrier-protein] dehydratase (n-C16:0) | R-3-hydroxypalmitoyl-[acyl-carrier protein] → H2O + Trans-Hexadec-2-enoyl-[acyl-carrier protein] | cytosol | 4.2.1.59 | WP_085284279.1 or WP_085284603.1 | -
EAR160x: Enoyl-[acyl-carrier-protein] reductase (NADH) (n-C16:0) | H+ + NADH + Trans-Hexadec-2-enoyl-[acyl-carrier protein] → NAD+ + Palmitoyl-ACP (n-C16:0ACP) | cytosol | 1.3.1.9 | WP_085282107.1 | -
3OAS180: 3-oxoacyl-[acyl-carrier-protein] synthase (n-C18:0) | H+ + Malonyl-[acyl-carrier protein] + Palmitoyl-ACP (n-C16:0ACP) → 3-Oxooctadecanoyl-[acyl-carrier protein] + Acyl carrier protein + CO2 | cytosol | 2.3.1.41 | WP_085282741.1 or WP_085282772.1 or WP_085282888.1 or WP_085284586.1 | -
3OAR180: 3-oxoacyl-[acyl-carrier-protein] reductase (n-C18:0) | 3-Oxooctadecanoyl-[acyl-carrier protein] + H+ + NADPH ⇌ (R)-3-Hydroxyoctadecanoyl-[acyl-carrier protein] + NADP+ | cytosol | 1.1.1.100 | WP_085284298.1 or WP_085284587.1 or WP_085284796.1 or WP_085285693.1 | -
3HAD180: 3-hydroxyacyl-[acyl-carrier-protein] dehydratase (n-C18:0) | (R)-3-Hydroxyoctadecanoyl-[acyl-carrier protein] → H2O + Trans-octadec-2-enoyl-[acyl-carrier protein] | cytosol | 4.2.1.61 | WP_085284279.1 or WP_085284603.1 | -
EAR180x: Enoyl-[acyl-carrier-protein] reductase (NADH) (n-C18:0) | H+ + NADH + Trans-octadec-2-enoyl-[acyl-carrier protein] → NAD+ + Octadecanoyl-ACP (n-C18:0ACP) | cytosol | 1.3.1.9 | WP_085282107.1 | -
AACPS2: Acyl-[acyl-carrier-protein] synthetase  (n-C14:1) | Acyl carrier protein + ATP + Tetradecenoate (n-C14:1) → AMP + Diphosphate + Cis-tetradec-7-enoyl-[acyl-carrier protein] (n-C14:1) | cytosol | 6.2.1.20 | - | -
3OAS161: 3-oxoacyl-[acyl-carrier-protein] synthase (n-C16:1) | H+ + Malonyl-[acyl-carrier protein] + Cis-tetradec-7-enoyl-[acyl-carrier protein] (n-C14:1) → 3-oxo-cis-palm-9-eoyl-[acyl-carrier protein] + Acyl carrier protein + CO2 | cytosol | 2.3.1.41 | WP_085282741.1 or WP_085282772.1 or WP_085282888.1 | -
3OAR161: 3-oxoacyl-[acyl-carrier-protein] reductase (n-C16:1) | 3-oxo-cis-palm-9-eoyl-[acyl-carrier protein] + H+ + NADPH → (R)-3-hydroxy-cis-palm-9-eoyl-[acyl-carrier protein] + NADP+ | cytosol | 1.1.1.100 | WP_085284298.1 or WP_085284587.1 or WP_085284796.1 or WP_085285693.1 | -
3HAD161: 3-hydroxyacyl-[acyl-carrier-protein] dehydratase (n-C16:1) | (R)-3-hydroxy-cis-palm-9-eoyl-[acyl-carrier protein] → H2O + Trans-3-cis-9-palmitoleoyl-[acyl-carrier protein] | cytosol | 4.2.1.61 | WP_085284279.1 or WP_085284603.1 | -
EAR161x: Enoyl-[acyl-carrier-protein] reductase (NADH) (n-C16:1) | H+ + NADH + Trans-3-cis-9-palmitoleoyl-[acyl-carrier protein] → Cis-hexadec-9-enoyl-[acyl-carrier protein] (n-C16:1) + NAD+ | cytosol | 1.3.1.9 | WP_085282107.1 | -
3OAS181: 3-oxoacyl-[acyl-carrier-protein] synthase (n-C18:1) | H+ + Cis-hexadec-9-enoyl-[acyl-carrier protein] (n-C16:1) + Malonyl-[acyl-carrier protein] → 3-oxo-cis-vacc-11-enoyl-[acyl-carrier protein] + Acyl carrier protein + CO2 | cytosol | 2.3.1.179 | WP_085282741.1 or WP_085282772.1 or WP_085282888.1 or WP_085284586.1 | -
3OAR181: 3-oxoacyl-[acyl-carrier-protein] reductase (n-C18:1) | 3-oxo-cis-vacc-11-enoyl-[acyl-carrier protein] + H+ + NADPH → (R)-3-hydroxy-cis-vacc-11-enoyl-[acyl-carrier protein] + NADP+ | cytosol | 1.1.1.100 | WP_085284298.1 or WP_085284587.1 or WP_085284796.1 or WP_085285693.1 | -
3HAD181: 3-hydroxyacyl-[acyl-carrier-protein] dehydratase (n-C18:1) | (R)-3-hydroxy-cis-vacc-11-enoyl-[acyl-carrier protein] → H2O + Trans-3-cis-11-vacceoyl-[acyl-carrier protein] | cytosol | 4.2.1.61 | WP_085284279.1 or WP_085284603.1 | -
EAR181x: Enoyl-[acyl-carrier-protein] reductase (NADH) (n-C18:1) | H+ + NADH + Trans-3-cis-11-vacceoyl-[acyl-carrier protein] → NAD+ + Cis-octadec-11-enoyl-[acyl-carrier protein] (n-C18:1) | cytosol | 1.3.1.9 | WP_085282107.1 | -
AACPS4: Acyl-[acyl-carrier-protein] synthetase  (n-C16:1) | Acyl carrier protein + ATP + Hexadecenoate (n-C16:1) → AMP + Cis-hexadec-9-enoyl-[acyl-carrier protein] (n-C16:1) + Diphosphate | cytosol | - | - | -
FA161ACPHi: Fatty-acyl-ACP hydrolase | H2O + Cis-hexadec-9-enoyl-[acyl-carrier protein] (n-C16:1) → Acyl carrier protein + H+ + Hexadecenoate (n-C16:1) | cytosol | 3.1.2.14 | WP_085286221.1 | -
AACPS5: Acyl-[acyl-carrier-protein] synthetase  (n-C18:1) | Acyl carrier protein + ATP + Octadecenoate (n-C18:1) → AMP + Cis-octadec-11-enoyl-[acyl-carrier protein] (n-C18:1) + Diphosphate | cytosol | - | - | -
AACPS8: Acyl-[acyl-carrier-protein] synthetase  (n-C10:0) | Acyl carrier protein + ATP + Decanoate (n-C10:0) → AMP + Decanoyl-ACP (n-C10:0ACP) + Diphosphate | cytosol | 6.2.1.20 | - | -
FA100ACPHi: Fatty-acyl-ACP hydrolase | Decanoyl-ACP (n-C10:0ACP) + H2O → Acyl carrier protein + Decanoate (n-C10:0) + H+ | cytosol | 3.1.2.21 | WP_085286221.1 | -
AACPS9: Acyl-[acyl-carrier-protein] synthetase  (n-C8:0) | Acyl carrier protein + ATP + Octanoate (n-C8:0) → AMP + Octanoyl-ACP (n-C8:0ACP) + Diphosphate | cytosol | 6.2.1. | - | -
FA80ACPHi: Fatty-acyl-ACP hydrolase | H2O + Octanoyl-ACP (n-C8:0ACP) → Acyl carrier protein + H+ + Octanoate (n-C8:0) | cytosol | 3.1.2.21 | WP_085286221.1 | -
FA141ACPHi: Fatty-acyl-ACP hydrolase | H2O + Cis-tetradec-7-enoyl-[acyl-carrier protein] (n-C14:1) → Acyl carrier protein + H+ + Tetradecenoate (n-C14:1) | cytosol | 3.1.2.14 | WP_085286221.1 | -
FA160ACPHi: Fatty-acyl-ACP hydrolase | H2O + Palmitoyl-ACP (n-C16:0ACP) → Acyl carrier protein + H+ + Hexadecanoate (n-C16:0) | cytosol | 3.1.2.14 | WP_085286221.1 | -
FA140ACPHi: Fatty-acyl-ACP hydrolase | H2O + Myristoyl-ACP (n-C14:0ACP) → Acyl carrier protein + H+ + Tetradecanoate (n-C14:0) | cytosol | 3.1.2.14 | WP_085286221.1 | -
FA120ACPHi: Fatty-acyl-ACP hydrolase | Dodecanoyl-ACP (n-C12:0ACP) + H2O → Acyl carrier protein + Dodecanoate (n-C12:0) + H+ | cytosol | 3.1.2.21 | WP_085286221.1 | -
T2DECAI: Trans-2-decenoyl-ACP isomerase | Trans-Dec-2-enoyl-[acyl-carrier protein] ⇌ Cis-dec-3-enoyl-[acyl-carrier protein] (n-C10:1) | cytosol | - | WP_085284603.1 | -
3OAS121: 3-oxoacyl-[acyl-carrier-protein] synthase (n-C12:1) | Cis-dec-3-enoyl-[acyl-carrier protein] (n-C10:1) + H+ + Malonyl-[acyl-carrier protein] → 3-oxo-cis-dodec-5-enoyl-[acyl-carrier protein] + Acyl carrier protein + CO2 | cytosol | 2.3.1.41 | WP_085282741.1 or WP_085282772.1 or WP_085282888.1 | -
3OAR121: 3-oxoacyl-[acyl-carrier-protein] reductase (n-C12:1) | 3-oxo-cis-dodec-5-enoyl-[acyl-carrier protein] + H+ + NADPH → (R)-3-hydroxy-cis-dodec-5-enoyl-[acyl-carrier protein] + NADP+ | cytosol | 1.1.1.100 | WP_085284298.1 or WP_085284587.1 or WP_085284796.1 or WP_085285693.1 | -
3HAD121: 3-hydroxyacyl-[acyl-carrier-protein] dehydratase (n-C12:1) | (R)-3-hydroxy-cis-dodec-5-enoyl-[acyl-carrier protein] → H2O + Trans-3-cis-5-dodecenoyl-[acyl-carrier protein] | cytosol | 4.2.1.61 | WP_085284279.1 or WP_085284603.1 | -
EAR121x: Enoyl-[acyl-carrier-protein] reductase (NADH) (n-C12:1) | H+ + NADH + Trans-3-cis-5-dodecenoyl-[acyl-carrier protein] → Cis-dodec-5-enoyl-[acyl-carrier protein] (n-C12:1) + NAD+ | cytosol | 1.3.1.9 | WP_085282107.1 | -
3OAS141: 3-oxoacyl-[acyl-carrier-protein] synthase (n-C14:1) | Cis-dodec-5-enoyl-[acyl-carrier protein] (n-C12:1) + H+ + Malonyl-[acyl-carrier protein] → 3-oxo-cis-myristol-7-eoyl-[acyl-carrier protein] + Acyl carrier protein + CO2 | cytosol | 2.3.1.41 | WP_085282741.1 or WP_085282772.1 or WP_085282888.1 | -
3OAR141: 3-oxoacyl-[acyl-carrier-protein] reductase (n-C14:1) | 3-oxo-cis-myristol-7-eoyl-[acyl-carrier protein] + H+ + NADPH → (R)-3-hydroxy-cis-myristol-7-eoyl-[acyl-carrier protein] + NADP+ | cytosol | 1.1.1.100 | WP_085284298.1 or WP_085284587.1 or WP_085284796.1 or WP_085285693.1 | -
3HAD141: 3-hydroxyacyl-[acyl-carrier-protein] dehydratase (n-C14:1) | (R)-3-hydroxy-cis-myristol-7-eoyl-[acyl-carrier protein] → H2O + Trans-3-cis-7-myristoleoyl-[acyl-carrier protein] | cytosol | 4.2.1.61 | WP_085284279.1 or WP_085284603.1 | -
EAR141x: Enoyl-[acyl-carrier-protein] reductase (NADH) (n-C14:1) | H+ + NADH + Trans-3-cis-7-myristoleoyl-[acyl-carrier protein] → NAD+ + Cis-tetradec-7-enoyl-[acyl-carrier protein] (n-C14:1) | cytosol | 1.3.1.9 | WP_085282107.1 | -
ALAALAr: D-alanine-D-alanine ligase (reversible) | 2 D-Alanine + ATP ⇌ ADP + D-Alanyl-D-alanine + H+ + Phosphate | cytosol | 6.3.2.4 | WP_085284480.1 | -
UGMDDS: UDP-N-acetylmuramoyl-L-alanyl-D-glutamyl-meso-2,6-diaminopimeloyl-D-alanyl-D-alanine synthetase | D-Alanyl-D-alanine + ATP + UDP-N-acetylmuramoyl-L-alanyl-D-gamma-glutamyl-meso-2,6-diaminopimelate → ADP + H+ + Phosphate + UDP-N-acetylmuramoyl-L-alanyl-D-glutamyl-meso-2,6-diaminopimeloyl-D-alanyl-D-alanine | cytosol | 6.3.2.10 | WP_085284475.1 | -
PAPPT3: Phospho-N-acetylmuramoyl-pentapeptide-transferase (meso-2,6-diaminopimelate) | Undecaprenyl phosphate + UDP-N-acetylmuramoyl-L-alanyl-D-glutamyl-meso-2,6-diaminopimeloyl-D-alanyl-D-alanine → Undecaprenyl-diphospho-N-acetylmuramoyl-L-alanyl-D-glutamyl-meso-2,6-diaminopimeloyl-D-alanyl-D-alanine + UMP | cytosol | 2.7.8.13 | WP_085284476.1 | -
UAGPT3: UDP-N-acetylglucosamine-N-acetylmuramyl-(pentapeptide)pyrophosphoryl-undecaprenol N-acetylglucosamine transferase | UDP-N-acetyl-D-glucosamine + Undecaprenyl-diphospho-N-acetylmuramoyl-L-alanyl-D-glutamyl-meso-2,6-diaminopimeloyl-D-alanyl-D-alanine → H+ + Undecaprenyl-diphospho-N-acetylmuramoyl-(N-acetylglucosamine)-L-ala-D-glu-meso-2,6-diaminopimeloyl-D-ala-D-ala + UDP | cytosol | 2.4.1.227 | WP_085284478.1 | -
FACOAL100t2pp: Fatty-acid-CoA ligase (decanoate transport via vectoral Co-A coupling) | ATP [cytosol] + CoA [cytosol] + Decanoate (n-C10:0) [periplasm] + H+ [periplasm] → AMP [cytosol] + Decanoyl-CoA (n-C10:0CoA) [cytosol] + H+ [cytosol] + Diphosphate [cytosol] | several | - | WP_085284236.1 or WP_085285230.1 | -
FACOAE100: Fatty-acid-CoA thioesterase (decanoate) | Decanoyl-CoA (n-C10:0CoA) + H2O → CoA + Decanoate (n-C10:0) + H+ | cytosol | 3.1.2.2 | WP_085285236.1 | -
FACOAL120t2pp: Fatty-acid-CoA ligase (dodecanoate transport via vectoral Co-A coupling) | ATP [cytosol] + CoA [cytosol] + Dodecanoate (n-C12:0) [periplasm] + H+ [periplasm] → AMP [cytosol] + Dodecanoyl-CoA (n-C12:0CoA) [cytosol] + H+ [cytosol] + Diphosphate [cytosol] | several | - | WP_085284236.1 or WP_085285230.1 | -
FACOAE120: Fatty-acid-CoA thioesterase (dodecanoate) | Dodecanoyl-CoA (n-C12:0CoA) + H2O → CoA + Dodecanoate (n-C12:0) + H+ | cytosol | 3.1.2.2 | WP_085285236.1 | -
FACOAL140t2pp: Fatty-acid-CoA ligase (tetradecanoate transport via vectoral Co-A coupling) | ATP [cytosol] + CoA [cytosol] + H+ [periplasm] + Tetradecanoate (n-C14:0) [periplasm] → AMP [cytosol] + H+ [cytosol] + Diphosphate [cytosol] + Tetradecanoyl-CoA (n-C14:0CoA) [cytosol] | several | - | WP_085284236.1 or WP_085285230.1 | -
FACOAE140: Fatty-acid-CoA thioesterase (tetradecanoate) | H2O + Tetradecanoyl-CoA (n-C14:0CoA) → CoA + H+ + Tetradecanoate (n-C14:0) | cytosol | 3.1.2.2 | WP_085285236.1 or WP_085286145.1 | -
FACOAL141t2pp: Fatty-acid-CoA ligase (tetradecenoate transport via vectoral Co-A coupling) | ATP [cytosol] + CoA [cytosol] + H+ [periplasm] + Tetradecenoate (n-C14:1) [periplasm] → AMP [cytosol] + H+ [cytosol] + Diphosphate [cytosol] + Tetradecenoyl-CoA (n-C14:1CoA) [cytosol] | several | - | WP_085284236.1 or WP_085285230.1 | -
FACOAE141: Fatty-acid-CoA thioesterase (tetradecenoate) | H2O + Tetradecenoyl-CoA (n-C14:1CoA) → CoA + H+ + Tetradecenoate (n-C14:1) | cytosol | - | WP_085285236.1 | -
FACOAL160t2pp: Fatty-acid-CoA ligase (hexadecanoate transport via vectoral Co-A coupling) | ATP [cytosol] + CoA [cytosol] + H+ [periplasm] + Hexadecanoate (n-C16:0) [periplasm] → AMP [cytosol] + H+ [cytosol] + Palmitoyl-CoA (n-C16:0CoA) [cytosol] + Diphosphate [cytosol] | several | - | WP_085284236.1 or WP_085285230.1 | -
FACOAE160: Fatty-acid-CoA thioesterase (hexadecanoate) | H2O + Palmitoyl-CoA (n-C16:0CoA) → CoA + H+ + Hexadecanoate (n-C16:0) | cytosol | 3.1.2.22 | WP_085285236.1 or WP_085286145.1 | -
FACOAL161t2pp: Fatty-acid-CoA ligase (hexadecenoate transport via vectoral Co-A coupling) | ATP [cytosol] + CoA [cytosol] + H+ [periplasm] + Hexadecenoate (n-C16:1) [periplasm] → AMP [cytosol] + H+ [cytosol] + Hexadecenoyl-CoA (n-C16:1CoA) [cytosol] + Diphosphate [cytosol] | several | - | WP_085284236.1 or WP_085285230.1 | -
FACOAE161: Fatty-acid-CoA thioesterase (hexadecenoate) | H2O + Hexadecenoyl-CoA (n-C16:1CoA) → CoA + H+ + Hexadecenoate (n-C16:1) | cytosol | - | WP_085285236.1 or WP_085286145.1 | -
FACOAL180t2pp: Fatty-acid-CoA ligase (octadecanoate transport via vectoral Co-A coupling) | ATP [cytosol] + CoA [cytosol] + H+ [periplasm] + Octadecanoate (n-C18:0) [periplasm] → AMP [cytosol] + H+ [cytosol] + Diphosphate [cytosol] + Stearoyl-CoA (n-C18:0CoA) [cytosol] | several | - | WP_085284236.1 or WP_085285230.1 | -
FACOAE180: Fatty-acid-CoA thioesterase (octadecanoate) | H2O + Stearoyl-CoA (n-C18:0CoA) → CoA + H+ + Octadecanoate (n-C18:0) | cytosol | 3.1.2.2 | WP_085285236.1 | -
FACOAL181t2pp: Fatty-acid-CoA ligase (octadecenoate transport via vectoral Co-A coupling) | ATP [cytosol] + CoA [cytosol] + H+ [periplasm] + Octadecenoate (n-C18:1) [periplasm] → AMP [cytosol] + H+ [cytosol] + Octadecenoyl-CoA (n-C18:1CoA) [cytosol] + Diphosphate [cytosol] | several | - | WP_085284236.1 or WP_085285230.1 | -
FACOAE181: Fatty-acid-CoA thioesterase (octadecenoate) | H2O + Octadecenoyl-CoA (n-C18:1CoA) → CoA + H+ + Octadecenoate (n-C18:1) | cytosol | - | WP_085285236.1 | -
FACOAL60t2pp: Fatty-acid-CoA ligase (hexanoate transport via vectoral Co-A coupling) | ATP [cytosol] + CoA [cytosol] + H+ [periplasm] + Hexanoate (n-C6:0) [periplasm] → AMP [cytosol] + H+ [cytosol] + Hexanoyl-CoA (n-C6:0CoA) [cytosol] + Diphosphate [cytosol] | several | - | WP_085284236.1 or WP_085285230.1 | -
FACOAE60: Fatty-acid-CoA thioesterase (hexanoate) | H2O + Hexanoyl-CoA (n-C6:0CoA) → CoA + H+ + Hexanoate (n-C6:0) | cytosol | - | WP_085285236.1 | -
FACOAL80t2pp: Fatty-acid-CoA ligase (octanoate transport via vectoral Co-A coupling) | ATP [cytosol] + CoA [cytosol] + H+ [periplasm] + Octanoate (n-C8:0) [periplasm] → AMP [cytosol] + H+ [cytosol] + Octanoyl-CoA (n-C8:0CoA) [cytosol] + Diphosphate [cytosol] | several | - | WP_085284236.1 or WP_085285230.1 | -
FACOAE80: Fatty-acid-CoA thioesterase (octanoate) | H2O + Octanoyl-CoA (n-C8:0CoA) → CoA + H+ + Octanoate (n-C8:0) | cytosol | - | WP_085285236.1 | -
G1PACT: Glucosamine-1-phosphate N-acetyltransferase | Acetyl-CoA + D-Glucosamine 1-phosphate → N-Acetyl-D-glucosamine 1-phosphate + CoA + H+ | cytosol | 2.3.1.157 | WP_085282373.1 or WP_085285184.1 | -
UAGDP: UDP-N-acetylglucosamine diphosphorylase | N-Acetyl-D-glucosamine 1-phosphate + H+ + UTP → Diphosphate + UDP-N-acetyl-D-glucosamine | cytosol | 2.7.7.23 | WP_085282373.1 or WP_085285184.1 | -
UAGCVT: UDP-N-acetylglucosamine 1-carboxyvinyltransferase | Phosphoenolpyruvate + UDP-N-acetyl-D-glucosamine → Phosphate + UDP-N-acetyl-3-O-(1-carboxyvinyl)-D-glucosamine | cytosol | 2.5.1.7 | WP_085284391.1 | -
UAPGR: UDP-N-acetylenolpyruvoylglucosamine reductase | H+ + NADPH + UDP-N-acetyl-3-O-(1-carboxyvinyl)-D-glucosamine → NADP+ + UDP-N-acetylmuramate | cytosol | 1.3.1.98 | WP_085284034.1 | -
UAMAS: UDP-N-acetylmuramoyl-L-alanine synthetase | L-Alanine + ATP + UDP-N-acetylmuramate → ADP + H+ + Phosphate + UDP-N-acetylmuramoyl-L-alanine | cytosol | 6.3.2.8 | WP_085284479.1 | -
UAMAGS: UDP-N-acetylmuramoyl-L-alanyl-D-glutamate synthetase | ATP + D-Glutamate + UDP-N-acetylmuramoyl-L-alanine → ADP + H+ + Phosphate + UDP-N-acetylmuramoyl-L-alanyl-D-glutamate | cytosol | 6.3.2.9 | WP_085284538.1 | -
UAAGDS: UDP-N-acetylmuramoyl-L-alanyl-D-glutamyl-meso-2,6-diaminopimelate synthetase | Meso-2,6-Diaminoheptanedioate + ATP + UDP-N-acetylmuramoyl-L-alanyl-D-glutamate → ADP + H+ + Phosphate + UDP-N-acetylmuramoyl-L-alanyl-D-gamma-glutamyl-meso-2,6-diaminopimelate | cytosol | 6.3.2.13 | WP_085284474.1 | -
G1PTT: Glucose-1-phosphate thymidylyltransferase | DTTP + D-Glucose 1-phosphate + H+ → DTDPglucose + Diphosphate | cytosol | 2.7.7.24 | WP_085282507.1 | -
TDPGDH: DTDPglucose 4,6-dehydratase | DTDPglucose → DTDP-4-dehydro-6-deoxy-D-glucose + H2O | cytosol | 4.2.1.46 | WP_085282368.1 or WP_085282514.1 | -
TDPDRE: DTDP-4-dehydrorhamnose 3,5-epimerase | DTDP-4-dehydro-6-deoxy-D-glucose → DTDP-4-dehydro-6-deoxy-L-mannose | cytosol | 5.1.3.13 | WP_085282510.1 | -
TDPDRR: DTDP-4-dehydrorhamnose reductase | DTDP-4-dehydro-6-deoxy-L-mannose + H+ + NADPH → DTDP-L-rhamnose + NADP+ | cytosol | 1.1.1.133 | WP_085282512.1 | -
GALUi: UTP-glucose-1-phosphate uridylyltransferase (irreversible) | D-Glucose 1-phosphate + H+ + UTP → Diphosphate + UDPglucose | cytosol | 2.7.7.9 | WP_085282517.1 | -
UDPGD: UDPglucose 6-dehydrogenase | H2O + 2 NAD+ + UDPglucose → 3 H+ + 2 NADH + UDP-D-glucuronate | cytosol | 1.1.1.22 | WP_085282515.1 | -
GF6PTA: Glutamine-fructose-6-phosphate transaminase | D-Fructose 6-phosphate + L-Glutamine → D-Glucosamine 6-phosphate + L-Glutamate | cytosol | 2.6.1.16 | WP_085284649.1 or WP_085285182.1 | -
PGAMT: Phosphoglucosamine mutase | D-Glucosamine 1-phosphate ⇌ D-Glucosamine 6-phosphate | cytosol | 5.4.2.10 | WP_085285397.1 or WP_085286089.1 | -
GLUR: Glutamate racemase | D-Glutamate ⇌ L-Glutamate | cytosol | 5.1.1.3 | WP_085285843.1 | -
MI1PP: Myo-inositol 1-phosphatase | H2O + 1D-myo-Inositol 1-phosphate → Myo-Inositol + Phosphate | cytosol | 3.1.3.25 | WP_085282623.1 | -
PLIPA1: Phospholipase A (phosphatidylglycerol) | H2O + 0.02 Phosphatidylglycerol (Ecoli) → H+ + 0.36 Hexadecanoate (n-C16:0) + 0.07 Hexadecenoate (n-C16:1) + 0.5 Octadecenoate (n-C18:1) + 0.02 Tetradecanoate (n-C14:0) + 0.05 Tetradecenoate (n-C14:1) + 0.02 Acyl-glycerophosphoglycerol (E.coli) | cytosol | - | WP_085285158.1 | -
LPLIPA1: Lysophospholipase L (acyl-glycerophosphoglycerol) | H2O + 0.02 Acyl-glycerophosphoglycerol (E.coli) → Glycerophosphoglycerol + H+ + 0.36 Hexadecanoate (n-C16:0) + 0.07 Hexadecenoate (n-C16:1) + 0.5 Octadecenoate (n-C18:1) + 0.02 Tetradecanoate (n-C14:0) + 0.05 Tetradecenoate (n-C14:1) | cytosol | - | - | -
PLIPA2: Phosphlipase A (phosphatidylethanolamine) | H2O + 0.02 Phosphatidylethanolamine (ecoli) → H+ + 0.36 Hexadecanoate (n-C16:0) + 0.07 Hexadecenoate (n-C16:1) + 0.5 Octadecenoate (n-C18:1) + 0.02 Tetradecanoate (n-C14:0) + 0.05 Tetradecenoate (n-C14:1) + 0.02 Acyl-glycerophosphoethanolamine (E.coli) | cytosol | - | WP_085285158.1 | -
LPLIPA2: Lysophospholipase L (acyl-glycerophosphoethanolamine) | H2O + 0.02 Acyl-glycerophosphoethanolamine (E.coli) → Sn-Glycero-3-phosphoethanolamine + H+ + 0.36 Hexadecanoate (n-C16:0) + 0.07 Hexadecenoate (n-C16:1) + 0.5 Octadecenoate (n-C18:1) + 0.02 Tetradecanoate (n-C14:0) + 0.05 Tetradecenoate (n-C14:1) | cytosol | - | - | -
UDCPDP: Undecaprenyl-diphosphatase | H2O + Undecaprenyl diphosphate → H+ + Phosphate + Undecaprenyl phosphate | cytosol | - | WP_085283463.1 | -
UDCPDPex: Undecaprenyl-diphosphatase (periplasm) | H2O + Undecaprenyl diphosphate → H+ + Phosphate + Undecaprenyl phosphate | extracellular space | - | WP_085283463.1 | -
GDPMNP: GDP-mannose phyrophosphatase | GDP-D-mannose + H2O → GMP + 2 H+ + D-Mannose 1-phosphate | cytosol | 3.6.1.21 | - | -
MAN1PT2: Mannose-1-phosphate guanylyltransferase (GDP) | GDP + H+ + D-Mannose 1-phosphate → GDP-D-mannose + Phosphate | cytosol | 2.7.7.22 | WP_085283419.1 | -

Genes: WP_085284279.1, WP_085284603.1, WP_085284298.1, WP_085284587.1, WP_085284796.1, WP_085285693.1, WP_085282741.1, WP_085282772.1, WP_085282888.1, WP_085284586.1, WP_085284480.1, WP_085282107.1, WP_085286221.1, WP_085285236.1, WP_085286145.1, WP_085284236.1, WP_085285230.1, WP_085282373.1, WP_085285184.1, WP_085282507.1, WP_085282517.1, WP_085284649.1, WP_085285182.1, WP_085285843.1, WP_085283419.1, WP_085282623.1, WP_085284476.1, WP_085285397.1, WP_085286089.1, WP_085285158.1, WP_085282510.1, WP_085282512.1, WP_085282368.1, WP_085282514.1, WP_085284474.1, WP_085284391.1, WP_085284478.1, WP_085284538.1, WP_085284479.1, WP_085284034.1, WP_085283463.1, WP_085282515.1, WP_085284475.1